Propanoyl-CoA degradation in Thauera chlorobenzoica

Class: Metabolic intermediate metabolism. Proteins placed by automatic annotation (unreviewed entries).

Sub-pathway: succinyl-CoA from propanoyl-CoA
Step 1 of 3: propionyl-CoA carboxylase (EC 6.4.1.3). Genes: Tchl_1704 (A0A1H5XSE9)
  propanoyl-CoA + hydrogencarbonate + ATP = (S)-methylmalonyl-CoA + ADP + phosphate + H(+) [RHEA:23720]
